A KEGG organism pathway
Organism: Ferroplasma sp. BR_04 (Prokaryotes > Archaea > Thermoplasmatota > Thermoplasmatales)
Derived from the reference map by orthology, which does not show that the pathway is active here.
Only part of this genome's gene assignments is listed here.

[Reactions]
- S-Methyl-5-thio-D-ribose 1-phosphate <=> S-Methyl-5-thio-D-ribulose 1-phosphate (R04420, EC 5.3.1.23). Catalysed by methylthioribose-1-phosphate isomerase: mtnA (RE471_00225).

Name of this pathway: Cysteine and methionine metabolism - Ferroplasma sp. BR_04
KEGG pathway feo00270
Class: Metabolism > Amino acid metabolism
